Protein homeostasis > proteolysis > metallopeptidase activities > FtsH endopeptidase activities > FtsH mitochondrial protease complexes > FtsH3/10 matrix-AAA protease heterodimers
Populus trichocarpa, MapMan bin assignment (PLAZA 5.0)

Identifier: 19.4.5.8.1.2
Parent bin: Protein homeostasis > proteolysis > metallopeptidase activities > FtsH endopeptidase activities > FtsH mitochondrial protease complexes
Child terms with annotated genes: Protein homeostasis > proteolysis > metallopeptidase activities > FtsH endopeptidase activities > FtsH mitochondrial protease complexes > FtsH3/10 matrix-AAA protease heterodimers > component Fts3/10 (2); Protein homeostasis > proteolysis > metallopeptidase activities > FtsH endopeptidase activities > FtsH mitochondrial protease complexes > FtsH3/10 matrix-AAA protease heterodimers > component prohibitin (2)

Protein homeostasis > proteolysis > metallopeptidase activities > FtsH endopeptidase activities > FtsH mitochondrial protease complexes > FtsH3/10 matrix-AAA protease heterodimers > component Fts3/10 (2):
LOC7468630, LOC7486518

Protein homeostasis > proteolysis > metallopeptidase activities > FtsH endopeptidase activities > FtsH mitochondrial protease complexes > FtsH3/10 matrix-AAA protease heterodimers > component prohibitin (2):
LOC7461307, LOC7467692
